Oxidoreductases: acting on superoxide as acceptor (EC 1.15) in the metabolic network seed_Seed224324_1 of Aquifex aeolicus (strain VF5)

- superoxide:superoxide oxidoreductase (rxn00206): 2 superoxide + 2 H(+) => H2O2 + O2 [cytoplasm]. Genes: peg.1050 or peg.177 or peg.727. EC 1.15.1.1
